Thymidylate biosynthesis in Halococcoides cellulosivorans HArcel1T

Genome GCF_003058365.1 (Euryarchaeota); 3 of 7 orthologous groups present.

- Dcd, dCTP deaminase (COG0717; EC 3.5.4.13): HARCEL1_RS05615 (WP_108381583.1, 163 aa), HARCEL1_RS05800 (WP_233357420.1, 141 aa), HARCEL1_RS08585 (WP_108382417.1, 193 aa)
  dCTP + H2O + H(+) = dUTP + NH4(+)
- ThyX, Thymidylate synthase, FAD-dependent (COG1351; EC 2.1.1.148): HARCEL1_RS07165 (WP_108381871.1, 247 aa)
  dUMP + (6R)-5,10-methylene-5,6,7,8-tetrahydrofolate + NADPH + H(+) = dTMP + (6S)-5,6,7,8-tetrahydrofolate + NADP(+)
- Tmk, Thymidylate kinase (COG0125; EC 2.7.4.9): HARCEL1_RS01010 (WP_108380768.1, 298 aa), HARCEL1_RS07650 (WP_108382000.1, 192 aa)
  dTMP + ATP = dTDP + ADP
Not found in this genome: NrdD (COG1328), Dut (COG0756), Dut2 (COG4508), ThyA (COG0207)
